# Butanoate metabolism - Methanococcus vannielii
KEGG pathway mvn00650
Organism: Methanococcus vannielii (Prokaryotes > Archaea > Methanobacteriota > Methanococcus)
Projected from a reference pathway through KEGG orthologs, so not all of it need apply to this organism.
Class: Metabolism > Carbohydrate metabolism

## Reactions
* Acetyl-CoA <=> Acetoacetyl-CoA. 2 Acetyl-CoA <=> CoA + Acetoacetyl-CoA (R00238, EC 2.3.1.9). Catalysed by acetyl-CoA C-acetyltransferase: Mevan_0527.
* Acetoacetyl-CoA + Acetyl-CoA => (S)-3-Hydroxy-3-methylglutaryl-CoA. (S)-3-Hydroxy-3-methylglutaryl-CoA + CoA <=> Acetyl-CoA + H2O + Acetoacetyl-CoA (R01978, EC 2.3.3.10). Catalysed by hydroxymethylglutaryl-CoA synthase: Mevan_0526.
* Pyruvate => (S)-2-Acetolactate. (S)-2-Acetolactate + CO2 <=> 2 Pyruvate (R00226, EC 2.2.1.6). Catalysed by acetolactate synthase I/II/III large subunit: Mevan_1147, Mevan_1543; acetolactate synthase I/III small subunit: Mevan_1542.
* (S)-2-Acetolactate => (R)-Acetoin. (S)-2-Acetolactate <=> (R)-Acetoin + CO2 (R02948, EC 4.1.1.5). Catalysed by acetolactate decarboxylase: Mevan_1486.
* Pyruvate => Acetyl-CoA. 2 Reduced ferredoxin + Acetyl-CoA + CO2 + 2 H+ <=> 2 Oxidized ferredoxin + Pyruvate + CoA (R01196, EC 1.2.7.1, 1.2.7.11). Catalysed by pyruvate ferredoxin oxidoreductase alpha subunit: Mevan_0814; pyruvate ferredoxin oxidoreductase beta subunit: Mevan_0813; pyruvate ferredoxin oxidoreductase delta subunit: Mevan_0815; pyruvate ferredoxin oxidoreductase gamma subunit: Mevan_0816; 2-oxoglutarate/2-oxoacid ferredoxin oxidoreductase subunit alpha: Mevan_1218, Mevan_1317; 2-oxoglutarate/2-oxoacid ferredoxin oxidoreductase subunit beta: Mevan_0626, Mevan_1316.

## Compounds on the reference map, across all species
Pyruvate; Acetyl-CoA; L-Glutamate; 2-Oxoglutarate; Succinate; Succinyl-CoA; Fumarate; Methanol; Butanoyl-CoA; Acetoacetate; Acetone; Succinate semialdehyde; Butanoic acid; Acetoacetyl-CoA; 4-Aminobutanoate; (S)-3-Hydroxy-3-methylglutaryl-CoA; (R)-Malate; Diacetyl; (R)-Acetoin; Crotonoyl-CoA; 4-Hydroxybutanoic acid; (R)-3-Hydroxybutanoate; (S)-3-Hydroxybutanoyl-CoA; Maleic acid; Butanal; (S)-Acetoin; Propan-2-ol; Vinylacetyl-CoA; Glutaconyl-1-CoA; Butanoylphosphate; 2-Hydroxyglutarate; (R,R)-Butane-2,3-diol; (S,S)-Butane-2,3-diol; 2-Hydroxyglutaryl-CoA; (R)-3-Hydroxybutanoyl-CoA; (R)-3-((R)-3-Hydroxybutanoyloxy)butanoate; (S)-2-Acetolactate; 1-Butanol; Poly-beta-hydroxybutyrate; 3-Butynoate; 3-Butyn-1-al; 3-Butyn-1-ol; 4-Hydroxybutyryl-CoA; Methyl acetate; meso-2,3-Butanediol; Propane; Butane

## Related pathways
* Glycolysis / Gluconeogenesis; Citrate cycle (TCA cycle); Alanine, aspartate and glutamate metabolism; Arginine and proline metabolism; Pyruvate metabolism; Vitamin B6 metabolism
